Organism: Scytalopus superciliaris. Proteins placed by automatic annotation (unreviewed entries).

Member: diacylglycerol kinase (ATP) (EC 2.7.1.107). Genes: Dgkd_1 (SCYSUP_R01943, A0A7L1YM37)
  a 1,2-diacyl-sn-glycerol + ATP = a 1,2-diacyl-sn-glycero-3-phosphate + ADP + H(+) [RHEA:10272]
  1,2-di-(9Z-octadecenoyl)-sn-glycerol + ATP = 1,2-di-(9Z-octadecenoyl)-sn-glycero-3-phosphate + ADP + H(+) [RHEA:40327]
Member: diacylglycerol kinase (ATP) (EC 2.7.1.107). Genes: Dgki (SCYSUP_R01810, A0A7L1YLN6)
  a 1,2-diacyl-sn-glycerol + ATP = a 1,2-diacyl-sn-glycero-3-phosphate + ADP + H(+) [RHEA:10272]
  1,2-di-(9Z-octadecenoyl)-sn-glycerol + ATP = 1,2-di-(9Z-octadecenoyl)-sn-glycero-3-phosphate + ADP + H(+) [RHEA:40327]
  1-octadecanoyl-2-(5Z,8Z,11Z,14Z-eicosatetraenoyl)-sn-glycerol + ATP = 1-octadecanoyl-2-(5Z,8Z,11Z,14Z-eicosatetraenoyl)-sn-glycero-3-phosphate + ADP + H(+) [RHEA:40323]
Member: diacylglycerol kinase (ATP) (EC 2.7.1.107); alkylglycerol kinase (EC 2.7.1.93). Genes: Dgkq (SCYSUP_R02841, A0A7L1YMA8)
  a 1,2-diacyl-sn-glycerol + ATP = a 1,2-diacyl-sn-glycero-3-phosphate + ADP + H(+) [RHEA:10272]
  1,2-di-(9Z-octadecenoyl)-sn-glycerol + ATP = 1,2-di-(9Z-octadecenoyl)-sn-glycero-3-phosphate + ADP + H(+) [RHEA:40327]
  1-octadecanoyl-2-(5Z,8Z,11Z,14Z-eicosatetraenoyl)-sn-glycerol + ATP = 1-octadecanoyl-2-(5Z,8Z,11Z,14Z-eicosatetraenoyl)-sn-glycero-3-phosphate + ADP + H(+) [RHEA:40323]
  1-O-alkyl-2-acyl-sn-glycerol + ATP = 1-O-alkyl-2-acyl-sn-glycero-3-phosphate + ADP + H(+) [RHEA:44072]
  1-O-hexadecyl-2-acetyl-sn-glycerol + ATP = 1-O-hexadecyl-2-acetyl-sn-glycero-3-phosphate + ADP + H(+) [RHEA:41676]
  1-O-hexadecyl-sn-glycerol + ATP = 1-O-hexadecyl-sn-glycero-3-phosphate + ADP + H(+) [RHEA:41672]
  a 1-O-alkyl-sn-glycerol + ATP = a 1-O-alkyl-sn-glycero-3-phosphate + ADP + H(+) [RHEA:16937]
Member: diacylglycerol kinase (ATP) (EC 2.7.1.107). Genes: Dgke (SCYSUP_R13478, A0A7L1YJI8)
  a 1,2-diacyl-sn-glycerol + ATP = a 1,2-diacyl-sn-glycero-3-phosphate + ADP + H(+) [RHEA:10272]
  1,2-di-(9Z-octadecenoyl)-sn-glycerol + ATP = 1,2-di-(9Z-octadecenoyl)-sn-glycero-3-phosphate + ADP + H(+) [RHEA:40327]
  1-octadecanoyl-2-(9Z,12Z)-octadecadienoyl-sn-glycerol + ATP = 1-octadecanoyl-2-(9Z,12Z-octadecadienoyl)-sn-glycero-3-phosphate + ADP + H(+) [RHEA:40339]
  1-eicosanoyl-2-(5Z,8Z,11Z,14Z)-eicosatetraenoyl-sn-glycerol + ATP = 1-eicosanoyl-2-(5Z,8Z,11Z,14Z)-eicosatetraenoyl-sn-glycero-3-phosphate + ADP + H(+) [RHEA:40331]
  1-hexadecanoyl-2-(5Z,8Z,11Z,14Z-eicosatetraenoyl)-sn-glycerol + ATP = 1-hexadecanoyl-2-(5Z,8Z,11Z,14Z-eicosatetraenoyl)-sn-glycero-3-phosphate + ADP + H(+) [RHEA:40335]
  1,2-di-(5Z,8Z,11Z,14Z)-eicosatetraenoyl-sn-glycerol + ATP = 1,2-di-(5Z,8Z,11Z,14Z)-eicosatetraenoyl-sn-glycero-3-phosphate + ADP + H(+) [RHEA:40351]
  1,2-di-(9Z,12Z-octadecadienoyl)-sn-glycerol + ATP = 1,2-di-(9Z,12Z-octadecadienoyl)-sn-glycero-3-phosphate + ADP + H(+) [RHEA:40355]
Member: diacylglycerol kinase (ATP) (EC 2.7.1.107). Genes: Dgkd_0 (SCYSUP_R06504, A0A7L1YFT2), Dgkh (SCYSUP_R08162, A0A7L1YKP6)
  1,2-di-(9Z-octadecenoyl)-sn-glycerol + ATP = 1,2-di-(9Z-octadecenoyl)-sn-glycero-3-phosphate + ADP + H(+) [RHEA:40327]
  a 1,2-diacyl-sn-glycerol + ATP = a 1,2-diacyl-sn-glycero-3-phosphate + ADP + H(+) [RHEA:10272]
Member: diacylglycerol kinase (ATP) (EC 2.7.1.107); ceramide kinase (EC 2.7.1.138); acylglycerol kinase (EC 2.7.1.94). Genes: Agk (SCYSUP_R01811, A0A7L1YPL1)
  1,2-di-(9Z-octadecenoyl)-sn-glycerol + ATP = 1,2-di-(9Z-octadecenoyl)-sn-glycero-3-phosphate + ADP + H(+) [RHEA:40327]
  a 1,2-diacyl-sn-glycerol + ATP = a 1,2-diacyl-sn-glycero-3-phosphate + ADP + H(+) [RHEA:10272]
  a 2-acylglycerol + ATP = a 2-acyl-sn-glycerol 3-phosphate + ADP + H(+) [RHEA:39847]
  an N-acylsphing-4-enine + ATP = an N-acylsphing-4-enine 1-phosphate + ADP + H(+) [RHEA:17929]
  a 1-acyl-sn-glycerol + ATP = a 1-acyl-sn-glycero-3-phosphate + ADP + H(+) [RHEA:33747]
  1-(5Z,8Z,11Z,14Z-eicosatetraenoyl)-sn-glycerol + ATP = 1-(5Z,8Z,11Z,14Z-eicosatetraenoyl)-sn-glycero-3-phosphate + ADP + H(+) [RHEA:43328]
  1-hexadecanoyl-sn-glycerol + ATP = 1-hexadecanoyl-sn-glycero-3-phosphate + ADP + H(+) [RHEA:43308]
  N-(hexanoyl)sphing-4-enine + ATP = N-hexanoylsphing-4-enine 1-phosphate + ADP + H(+) [RHEA:43312]
  2-(5Z,8Z,11Z,14Z-eicosatetraenoyl)-glycerol + ATP = 2-(5Z,8Z,11Z,14Z-eicosatetraenoyl)-sn-glycero-3-phosphate + ADP + H(+) [RHEA:43316]
  1-(9Z-octadecenoyl)-sn-glycerol + ATP = 1-(9Z-octadecenoyl)-sn-glycero-3-phosphate + ADP + H(+) [RHEA:41079]
  a monoacylglycerol + ATP = a monoacyl-sn-glycero-3-phosphate + ADP + H(+) [RHEA:19293]
Member: diacylglycerol kinase (ATP) (EC 2.7.1.107). Genes: Dgkb_1 (SCYSUP_R00536, A0A7L1Z219)
  1,2-di-(9Z-octadecenoyl)-sn-glycerol + ATP = 1,2-di-(9Z-octadecenoyl)-sn-glycero-3-phosphate + ADP + H(+) [RHEA:40327]
  a 1,2-diacyl-sn-glycerol + ATP = a 1,2-diacyl-sn-glycero-3-phosphate + ADP + H(+) [RHEA:10272]
  1-octadecanoyl-2-(5Z,8Z,11Z,14Z-eicosatetraenoyl)-sn-glycerol + ATP = 1-octadecanoyl-2-(5Z,8Z,11Z,14Z-eicosatetraenoyl)-sn-glycero-3-phosphate + ADP + H(+) [RHEA:40323]
  1,2-didecanoyl-sn-glycerol + ATP = 1,2-didecanoyl-sn-glycero-3-phosphate + ADP + H(+) [RHEA:43428]
Member: diacylglycerol kinase (ATP) (EC 2.7.1.107); alkylglycerol kinase (EC 2.7.1.93). Genes: Dgkz (SCYSUP_R08557, A0A7L1YBN8)
  1,2-di-(9Z-octadecenoyl)-sn-glycerol + ATP = 1,2-di-(9Z-octadecenoyl)-sn-glycero-3-phosphate + ADP + H(+) [RHEA:40327]
  a 1,2-diacyl-sn-glycerol + ATP = a 1,2-diacyl-sn-glycero-3-phosphate + ADP + H(+) [RHEA:10272]
  1-octadecanoyl-2-(5Z,8Z,11Z,14Z-eicosatetraenoyl)-sn-glycerol + ATP = 1-octadecanoyl-2-(5Z,8Z,11Z,14Z-eicosatetraenoyl)-sn-glycero-3-phosphate + ADP + H(+) [RHEA:40323]
  1,2-didecanoyl-sn-glycerol + ATP = 1,2-didecanoyl-sn-glycero-3-phosphate + ADP + H(+) [RHEA:43428]
  1-O-alkyl-2-acyl-sn-glycerol + ATP = 1-O-alkyl-2-acyl-sn-glycero-3-phosphate + ADP + H(+) [RHEA:44072]
  1-O-hexadecyl-2-acetyl-sn-glycerol + ATP = 1-O-hexadecyl-2-acetyl-sn-glycero-3-phosphate + ADP + H(+) [RHEA:41676]
  a 1-O-alkyl-sn-glycerol + ATP = a 1-O-alkyl-sn-glycero-3-phosphate + ADP + H(+) [RHEA:16937]
  1-O-hexadecyl-sn-glycerol + ATP = 1-O-hexadecyl-sn-glycero-3-phosphate + ADP + H(+) [RHEA:41672]
  1-O-hexadecyl-2-(5Z,8Z,11Z,14Z-eicosatetraenoyl)-sn-glycerol + ATP = 1-O-hexadecyl-2-(5Z,8Z,11Z,14Z-eicosatetraenoyl)-sn-glycero-3-phosphate + ADP + H(+) [RHEA:40403]
  1-hexadecanoyl-2-(9Z-octadecenoyl)-sn-glycerol + ATP = 1-hexadecanoyl-2-(9Z-octadecenoyl)-sn-glycero-3-phosphate + ADP + H(+) [RHEA:43416]
  1-O-hexadecyl-2-(9Z-octadecenoyl)-sn-glycerol + ATP = 1-O-hexadecyl-2-(9Z-octadecenoyl)-sn-glycero-3-phosphate + ADP + H(+) [RHEA:40407]
  1-hexadecanoyl-2-(5Z,8Z,11Z,14Z-eicosatetraenoyl)-sn-glycerol + ATP = 1-hexadecanoyl-2-(5Z,8Z,11Z,14Z-eicosatetraenoyl)-sn-glycero-3-phosphate + ADP + H(+) [RHEA:40335]
  1-eicosanoyl-2-(5Z,8Z,11Z,14Z)-eicosatetraenoyl-sn-glycerol + ATP = 1-eicosanoyl-2-(5Z,8Z,11Z,14Z)-eicosatetraenoyl-sn-glycero-3-phosphate + ADP + H(+) [RHEA:40331]
  1,2-di-(5Z,8Z,11Z,14Z)-eicosatetraenoyl-sn-glycerol + ATP = 1,2-di-(5Z,8Z,11Z,14Z)-eicosatetraenoyl-sn-glycero-3-phosphate + ADP + H(+) [RHEA:40351]
  1-octadecanoyl-2-(4Z,7Z,10Z,13Z,16Z,19Z-docosahexaenoyl)-sn-glycerol + ATP = 1-octadecanoyl-2-(4Z,7Z,10Z,13Z,16Z,19Z-docosahexaenoyl)-sn-glycero-3-phosphate + ADP + H(+) [RHEA:40359]
  1-octadecanoyl-2-(9Z-octadecenoyl)-sn-glycerol + ATP = 1-octadecanoyl-2-(9Z-octadecenoyl)-sn-glycero-3-phosphate + ADP + H(+) [RHEA:43424]
  1-(9Z-octadecenoyl)-2-hexadecanoyl-sn-glycerol + ATP = 1-(9Z)-octadecenoyl-2-hexadecanoyl-sn-glycero-3-phosphate + ADP + H(+) [RHEA:43420]
  1,2-ditetradecanoyl-sn-glycerol + ATP = 1,2-ditetradecanoyl-sn-glycero-3-phosphate + ADP + H(+) [RHEA:43444]

Pathway: glycerolipid metabolism (lipid metabolism) in Scytalopus superciliaris.
